Glycogen biosynthesis in Acromyrmex echinatior

Class: Glycan biosynthesis. Proteins placed by automatic annotation (unreviewed entries).

Member: glycogen(starch) synthase (EC 2.4.1.11). Genes: G5I_02372 (F4WA55)
  [(1->4)-alpha-D-glucosyl](n) + UDP-alpha-D-glucose = [(1->4)-alpha-D-glucosyl](n+1) + UDP + H(+) [RHEA:18549]
Member: UTP--glucose-1-phosphate uridylyltransferase (EC 2.7.7.9). Genes: G5I_14080 (F4X6W1)
  alpha-D-glucose 1-phosphate + UTP + H(+) = UDP-alpha-D-glucose + diphosphate [RHEA:19889]
